Organism: Rhizobium altiplani. Proteins placed by automatic annotation (unreviewed entries).

Member: glycine hydroxymethyltransferase (EC 2.1.2.1); D-alanine 2-hydroxymethyltransferase (EC 2.1.2.7). Genes: glyA (AS026_28895, A0A120FR19)
  (6R)-5,10-methylene-5,6,7,8-tetrahydrofolate + glycine + H2O = (6S)-5,6,7,8-tetrahydrofolate + L-serine [RHEA:15481]
  (6R)-5,10-methylene-5,6,7,8-tetrahydrofolate + D-alanine + H2O = 2-methylserine + (6S)-5,6,7,8-tetrahydrofolate [RHEA:10064]
Member: methylenetetrahydrofolate reductase (NADH) (EC 1.5.1.54); methylenetetrahydrofolate reductase [NAD(P)H] (EC 1.5.1.20). Genes: AS026_14490 (A0A109JCY2)
  (6S)-5-methyl-5,6,7,8-tetrahydrofolate + NAD(+) = (6R)-5,10-methylene-5,6,7,8-tetrahydrofolate + NADH + H(+) [RHEA:19821]
Member: formate--tetrahydrofolate ligase (EC 6.3.4.3). Genes: fhs (AS026_00885, A0A120FM70)
  (6S)-5,6,7,8-tetrahydrofolate + formate + ATP = (6R)-10-formyltetrahydrofolate + ADP + phosphate [RHEA:20221]
Member: methylenetetrahydrofolate dehydrogenase (NADP(+)) (EC 1.5.1.5); methenyltetrahydrofolate cyclohydrolase (EC 3.5.4.9). Genes: folD (AS026_24710, A0A109J1Y8), folD (AS026_02580, A0A120FMQ4)
  (6R)-5,10-methylene-5,6,7,8-tetrahydrofolate + NADP(+) = (6R)-5,10-methenyltetrahydrofolate + NADPH [RHEA:22812]
  (6R)-5,10-methenyltetrahydrofolate + H2O = (6R)-10-formyltetrahydrofolate + H(+) [RHEA:23700]

Pathway: tetrahydrofolate interconversion (one-carbon metabolism) in Rhizobium altiplani.
